# Phytohormone action > signalling peptides > NCRP (non-cysteine-rich-peptide) category > PIP/PIPL-peptide activity

Organism: Carpinus fangiana
Source: MapMan bin assignment (PLAZA 5.0)

Phytohormone action > signalling peptides > NCRP (non-cysteine-rich-peptide) category > PIP/PIPL-peptide activity > PIP/PIPL-precursor polypeptide (21):
- Cfa000656
- Cfa004065
- Cfa004068
- Cfa004579
- Cfa004580
- Cfa004581
- Cfa004631
- Cfa012483
- Cfa015231
- Cfa015233
- Cfa015238
- Cfa015241
- Cfa015244
- Cfa015245
- Cfa015248
- Cfa015249
- Cfa015253
- Cfa015254
- Cfa018039
- Cfa018040
- Cfa018042

Phytohormone action > signalling peptides > NCRP (non-cysteine-rich-peptide) category > PIP/PIPL-peptide activity > PIP/PIPL peptide receptor (RLK7) (5):
- Cfa004759
- Cfa004760
- Cfa004761
- Cfa020701
- Cfa020703

Identifier: 11.10.1.1
Parent bin: Phytohormone action > signalling peptides > NCRP (non-cysteine-rich-peptide) category
Child terms with annotated genes: Phytohormone action > signalling peptides > NCRP (non-cysteine-rich-peptide) category > PIP/PIPL-peptide activity > PIP/PIPL-precursor polypeptide (21); Phytohormone action > signalling peptides > NCRP (non-cysteine-rich-peptide) category > PIP/PIPL-peptide activity > PIP/PIPL peptide receptor (RLK7) (5)
